A KEGG organism pathway
Organism: Plasmodium brasilianum (Eukaryotes > Protists > Alveolates > Apicomplexans)
Genes are placed on KEGG's reference pathway by orthology. The organism may not use every step.

[Interactions and regulation (reference wiring, genes placed by orthology)]
- MKS88_004659 binds MKS88_004512.
- MKS88_001851 binds MKS88_004512 and MKS88_001443.

[Genes]
- MKS88_000661 (92368751): 1-phosphatidylinositol-4-phosphate 5-kinase [K00889; EC 2.7.1.68]
- MKS88_001399 (92369487): heat shock 70kDa protein 1/6/8 [K03283]
- MKS88_005591 (92373678): clathrin heavy chain [K04646]
- MKS88_002790 (92370878): actin related protein 2/3 complex, subunit 1A/1B [K05757]
- MKS88_001821 (92369909): Ras-related protein Rab-7A [K07897; EC 3.6.5.2]
- MKS88_000009 (92368099): ADP-ribosylation factor 1/2 [K07937]
- MKS88_003112 (92371199): F-actin-capping protein subunit alpha [K10364]
- MKS88_003219 (92371306): F-actin-capping protein subunit beta [K10365]
- MKS88_001086 (92369175): AP-2 complex subunit sigma-1 [K11827]
- MKS88_001443 (92369531): charged multivesicular body protein 2A [K12191]
- MKS88_004512 (92372599): vacuolar protein-sorting-associated protein 4 [K12196]
- MKS88_001851 (92369939): charged multivesicular body protein 1 [K12197]
- MKS88_004659 (92372746): charged multivesicular body protein 5 [K12198]
- MKS88_001097 (92369186): vacuolar protein sorting-associated protein 45 [K12479]
- MKS88_002550 (92370638): EH domain-containing protein 1 [K12483]
- MKS88_003134 (92371221): stromal membrane-associated protein [K12486]
- MKS88_005820 (92373907): ADP-ribosylation factor GTPase-activating protein 1 [K12492]
- MKS88_005877 (92373964): vacuolar protein sorting-associated protein 26A/B [K18466]
- MKS88_005149 (92373236): vacuolar protein sorting-associated protein 29 [K18467]
- MKS88_002704 (92370792): vacuolar protein sorting-associated protein 35 [K18468]
- MKS88_004661 (92372748): maspardin [K19367]

The pathway described above: Endocytosis - Plasmodium brasilianum
KEGG pathway pbrs04144
Class: Cellular Processes > Transport and catabolism

Endocytosis is a mechanism for cells to remove ligands, nutrients, and plasma membrane (PM) proteins, and lipids from the cell surface, bringing them into the cell interior. Transmembrane proteins entering through clathrin-dependent endocytosis (CDE) have sequences in their cytoplasmic domains that bind to the APs (adaptor-related protein complexes) and enable their rapid removal from the PM. In addition to APs and clathrin, there are numerous accessory proteins including dynamin. Depending on the various proteins that enter the endosome membrane, these cargoes are sorted to distinct destinations. Some cargoes, such as nutrient receptors, are recycled back to the PM. Ubiquitylated membrane proteins, such as activated growth-factor receptors, are sorted into intraluminal vesicles and eventually end up in the lysosome lumen via multivesicular endosomes (MVEs). There are distinct mechanisms of clathrin-independent endocytosis (CIE) depending upon the cargo and the cell type.
